One subsystem of AGORA2 Streptococcus salivarius ERR2221359, a genome-scale metabolic model of Streptococcus salivarius ERR2221359, version 2.01: 17 reactions and 7 genes.

1. Alpha-Amylase, Extracellular (Strch1 -> Strch2)
   8 H2O + starch, structure 1 (1,6-{7[1,4-Glc], 4[1,4-Glc]}) => 8 D-glucose + starch, structure 2 (1,6-{2[1,4-Glc], [1,4-Glc]})  (extracellular space)
   MetaNetX MNXR95832

2. Oligo-1, 6-Glucosidase (Strch2 ->Strch3), Extracellular
   H2O + starch, structure 2 (1,6-{2[1,4-Glc], [1,4-Glc]}) => D-glucose + Maltose  (extracellular space)
   MetaNetX MNXR102084

3. beta-fructofuranosidase, EC 3.2.1.26
   H2O + Sucrose 6-phosphate => D-Fructose + D-Glucose 6-phosphate  (cytosol)
   Genes: ERR2221359.contigs.RAST.CDS.1691
   MetaNetX MNXR82862

4. glycogen synthase (ADPGlc), EC 2.4.1.21
   ADP alpha-D-glucoside(2-) => ADP + Glycogen + H+  (cytosol)
   Genes: ERR2221359.contigs.RAST.CDS.1841
   MetaNetX MNXR80378

5. glycogen phosphorylase
   Glycogen + phosphate => D-Glucose 1-phosphate  (cytosol)
   Genes: ERR2221359.contigs.RAST.CDS.902 or ERR2221359.contigs.RAST.CDS.1840
   MetaNetX MNXR93939

6. Maltodextrin phosphorylase (maltopentaose), EC 2.4.1.1
   maltopentaose + phosphate <=> D-Glucose 1-phosphate + Maltotetraose  (cytosol)
   Genes: ERR2221359.contigs.RAST.CDS.902
   MetaNetX MNXR83380

7. Maltodextrin phosphorylase (maltohexaose), EC 2.4.1.1
   Maltohexaose + phosphate <=> D-Glucose 1-phosphate + maltopentaose  (cytosol)
   Genes: ERR2221359.contigs.RAST.CDS.902
   MetaNetX MNXR39735

8. Maltodextrin phosphorylase (maltoheptaose), EC 2.4.1.1
   maltoheptaose + phosphate <=> D-Glucose 1-phosphate + Maltohexaose  (cytosol)
   Genes: ERR2221359.contigs.RAST.CDS.902
   MetaNetX MNXR39736

9. Amylomaltase (maltohexaose), EC 2.4.1.25
   Maltose + Maltohexaose => D-glucose + maltoheptaose  (cytosol)
   Genes: ERR2221359.contigs.RAST.CDS.901
   MetaNetX MNXR94166

10. Amylomaltase (maltopentaose), EC 2.4.1.25
   Maltose + maltopentaose => D-glucose + Maltohexaose  (cytosol)
   Genes: ERR2221359.contigs.RAST.CDS.901
   MetaNetX MNXR94165

11. Amylomaltase (maltotetraose), EC 2.4.1.25
   Maltose + Maltotetraose => D-glucose + maltopentaose  (cytosol)
   Genes: ERR2221359.contigs.RAST.CDS.901
   MetaNetX MNXR94164

12. maltose-6-phosphate hydrolase, EC 3.2.1.122
   H2O + Maltose 6-phosphate => D-Glucose 6-phosphate + D-glucose  (cytosol)
   MetaNetX MNXR93691

13. Maltodextrin Glucosidase (Maltotriose), EC 3.2.1.20
   H2O + maltotriose => D-glucose + Maltose  (cytosol)
   MetaNetX MNXR101619

14. Amylomaltase (maltotriose), EC 2.4.1.25
   Maltose + maltotriose => D-glucose + Maltotetraose  (cytosol)
   Genes: ERR2221359.contigs.RAST.CDS.901
   MetaNetX MNXR94163

15. maltose O-acetyltransferase, EC 2.3.1.79
   Acetyl-CoA + Maltose <=> Acetyl-maltose + CoA  (cytosol)
   Genes: ERR2221359.contigs.RAST.CDS.1821
   MetaNetX MNXR3392

16. pullulane hydrolysis by alpha-1,6 pullulanase and alpha-amylase, EC 3.2.1.41
   399 H2O + pullulan (n=1200 repeat units, alpha-1,4 and alph-1,6 bounds) => 400 maltotriose  (extracellular space)

17. trehalose-6-phosphate hydrolase, EC 3.2.1.93
   H2O + alpha,alpha-Trehalose 6-phosphate => D-Glucose 6-phosphate + D-glucose  (cytosol)
   Genes: ERR2221359.contigs.RAST.CDS.1287
   MetaNetX MNXR93690

Subsystem: Starch and sucrose metabolism